Organism: Chlamydomonas reinhardtii
Source: MapMan bin assignment (MapMan 3, JGI v5.5)

Genes assigned to this bin (28):
- CHLRE_02g143400v5 (uncharacterized protein)
- CHLRE_11g468100v5 (uncharacterized protein)
- CHLRE_02g119850v5 (uncharacterized protein)
- CHLRE_02g114100v5 (uncharacterized protein)
- CHLRE_14g617700v5 (uncharacterized protein)
- CHLRE_02g143350v5 (uncharacterized protein)
- CHLRE_14g617750v5 (uncharacterized protein)
- CHLRE_09g389875v5 (uncharacterized protein)
- CHLRE_03g204689v5 (uncharacterized protein)
- CHLRE_02g143500v5 (uncharacterized protein)
- CHLRE_13g605100v5 (uncharacterized protein)
- CHLRE_14g617650v5 (uncharacterized protein)
- CHLRE_12g509550v5 (uncharacterized protein)
- CHLRE_13g567400v5 (uncharacterized protein)
- CHLRE_12g499250v5 (uncharacterized protein)
- CHLRE_13g603000v5 (uncharacterized protein)
- CHLRE_13g590600v5 (uncharacterized protein)
- CHLRE_01g015200v5 (uncharacterized protein)
- CHLRE_06g289400v5 (uncharacterized protein)
- CHLRE_02g141786v5 (uncharacterized protein)
- CHLRE_16g664200v5 (uncharacterized protein)
- CHLRE_12g559400v5 (uncharacterized protein)
- CHLRE_07g342350v5 (uncharacterized protein)
- CHLRE_11g467673v5 (uncharacterized protein)
- CHLRE_02g109100v5 (uncharacterized protein)
- CHLRE_12g499300v5 (uncharacterized protein)
- CHLRE_16g664150v5 (uncharacterized protein)
- CHLRE_10g454900v5 (uncharacterized protein)

MapMan bin: signalling > in sugar and nutrient physiology > misc
Identifier: 30.1.1
Parent bin: signalling > in sugar and nutrient physiology
